DTTP biosynthesis in Persicirhabdus sediminis

Class: Pyrimidine metabolism. Proteins placed by automatic annotation (unreviewed entries).

Member: thymidylate synthase (EC 2.1.1.45). Genes: thyA (JIN82_13150, A0A8J7MFJ8)
  dUMP + (6R)-5,10-methylene-5,6,7,8-tetrahydrofolate = 7,8-dihydrofolate + dTMP [RHEA:12104]
